pentose phosphate pathway (oxidative branch) I

Organism: Zea mays NC358
Source: MaizeGDB_E2P2_NC358 E2P2 pathway table (computationally predicted pathway/genome database)

Reaction steps:
1. D-glucopyranose 6-phosphate + NADP+ => 6-phospho D-glucono-1,5-lactone + NADPH + H+ (EC 1.1.1.49; GLU6PDEHYDROG-RXN)
   enzyme: glucose-6-phosphate dehydrogenase (NADP(+)), encoded by Zm00037ab019900, Zm00037ab079560, Zm00037ab249110, Zm00037ab399200, Zm00037ab424210
2. 6-phospho D-glucono-1,5-lactone + H2O => H+ + D-gluconate 6-phosphate (EC 3.1.1.31; 6PGLUCONOLACT-RXN)
   enzyme: 6-phosphogluconolactonase, encoded by Zm00037ab020070, Zm00037ab040250, Zm00037ab103340, Zm00037ab331070
3. D-gluconate 6-phosphate + NADP+ => D-ribulose 5-phosphate + CO2 + NADPH (EC 1.1.1.44; RXN-9952)
   enzyme: phosphogluconate dehydrogenase (NADP(+)-dependent, decarboxylating), encoded by Zm00037ab142530, Zm00037ab170770, Zm00037ab272940

Genes (12): Zm00037ab019900, Zm00037ab079560, Zm00037ab249110, Zm00037ab399200, Zm00037ab424210, Zm00037ab020070, Zm00037ab040250, Zm00037ab103340, Zm00037ab331070, Zm00037ab142530, Zm00037ab170770, Zm00037ab272940

Identifier: OXIDATIVEPENT-PWY
Pathway class: Pentose Phosphate Pathways
Linked pathways: D-ribulose 5-phosphate -> pentose phosphate pathway (non-oxidative branch); D-gluconate 6-phosphate -> Entner-Doudoroff shunt
Evidence in the reference record: experimental

Summary (from the reference record of this pathway):
General Information: The pentose phosphate pathway is an alternative way of oxidizing glucose. This oxidation is coupled with NADPH synthesis. The pathway has two primary reaction sequences: the pentose phosphate pathway (oxidative branch) I and the pentose phosphate pathway (non-oxidative branch). In the former (the branch represented here), β-D-glucose 6-phosphate is oxidized to D-ribulose 5-phosphate; this step is the source of reducing equivalents for biosynthesis reactions in the shape of NADPH. The subsequent non-oxidative portion represents a series of transaldolase and transketolase reactions, in which D-ribulose 5-phosphate is converted into β-D-fructofuranose 6-phosphate and D-glyceraldehyde 3-phosphate. As a result this pathway is a source of reducing power and is also important for the conversion of hexoses to pentoses. This pathway is usually understood to be cytosolic. However, it was shown in spinach that the complete set of pentose phosphate pathway enzymes could be found in the chloroplasts of leaf cells, whereas only enzymes covering the first two steps of the pathway could be found in the cytosol [PMID 12228497].
